# [Eubacterium] eligens ATCC 27750

Carbohydrate-active enzymes of this genome, by CAZy family (locus or protein name [GenBank protein]).
Taxonomy ID: 515620
Lineage: cellular organisms; Bacteria; Terrabacteria group; Bacillota; Clostridia; Lachnospirales; Lachnospiraceae; Lachnospira; Lachnospira eligens; [Eubacterium] eligens ATCC 27750
Glycoside Hydrolases (GH) in 30 proteins; GlycosylTransferases (GT) in 38 proteins; Polysaccharide Lyases (PL) in 7 proteins; Carbohydrate Esterases (CE) in 7 proteins; Carbohydrate-Binding Modules (CBM) in 10 proteins

GH1 (1): EUBELI_20533 [ACR73677.1]
GH2 (2): EUBELI_01848 [ACR72837.1]; β-glucuronidase (EeGUS; EUBELI_20590) [ACR73734.1]
GH13 (1): EUBELI_01193 [ACR72192.1]
GH18 (1): EUBELI_01943 [ACR72932.1]
GH23 (2): EUBELI_00948 [ACR71949.1]; EUBELI_10044 [ACR73094.1]
GH25 (5): EUBELI_00146 [ACR71182.1]; EUBELI_00147 [ACR71183.1]; EUBELI_01990 [ACR72973.1]; EUBELI_20381 [ACR73526.1]; EUBELI_01316 [ACR72312.1]
GH28 (3): EUBELI_01594 [ACR72585.1]; EUBELI_01880 [ACR72869.1]; EUBELI_00449 [ACR71465.1]
GH43+CBM91 (3): EUBELI_00980 [ACR71981.1]; EUBELI_01566 [ACR72558.1]; EUBELI_01657 [ACR72648.1]
GH73 (1): EUBELI_00558 [ACR71571.1]
GH77 (1): EUBELI_00367 [ACR71403.1]
GH94 (1): EUBELI_20532 [ACR73676.1]
GH95 (1): EUBELI_20577 [ACR73721.1]
GH105 (2): EUBELI_00669 [ACR71682.1]; EUBELI_20226 [ACR73371.1]
GT2 (15): EUBELI_00081 [ACR71118.1]; EUBELI_00102 [ACR71139.1]; EUBELI_00133 [ACR71169.1]; EUBELI_00145 [ACR71181.1]; EUBELI_00150 [ACR71186.1]; EUBELI_00527 [ACR71540.1]; EUBELI_00560 [ACR71573.1]; EUBELI_00626 [ACR71639.1]; EUBELI_00685 [ACR71698.1]; EUBELI_20317 [ACR73462.1]; EUBELI_20447 [ACR73592.1]; EUBELI_00098 [ACR71135.1]; EUBELI_00250 [ACR71286.1]; EUBELI_20314 [ACR73459.1]; EUBELI_00096 [ACR71133.1]
GT2+GT2 (1): EUBELI_00095 [ACR71132.1]
GT4 (5): EUBELI_00127 [ACR71163.1]; EUBELI_00251 [ACR71287.1]; EUBELI_00089 [ACR71126.1]; EUBELI_00090 [ACR71127.1]; EUBELI_00263 [ACR71299.1]
GT5 (1): EUBELI_01075 [ACR72075.1]
GT8+GT8 (1): EUBELI_01469 [ACR72462.1]
GT28 (1): EUBELI_00052 [ACR71089.1]
GT32 (1): EUBELI_00257 [ACR71293.1]
GT35 (2): EUBELI_01712 [ACR72703.1]; EUBELI_00043 [ACR71080.1]
GT51 (2): EUBELI_01923 [ACR72912.1]; EUBELI_01600 [ACR72591.1]
GT111 (2): EUBELI_00126 [ACR71162.1]; EUBELI_01427 [ACR72420.1]
GT113 (1): EUBELI_00129 (fragment) [ACR71165.1]
GT119 (3): EUBELI_00731 [ACR71739.1]; EUBELI_01003 [ACR72004.1]; EUBELI_00946 [ACR71947.1]
GT121 (1): EUBELI_00787 [ACR71795.1]
GT122 (1): EUBELI_20315 [ACR73460.1]
GT125 (1): EUBELI_00130 [ACR71166.1]
PL1+CBM77 (1): EUBELI_00125 [ACR71161.1]
PL1+PL9 (2): EUBELI_01249 [ACR72246.1]; EUBELI_01250 [ACR72247.1]
PL9 (2): EUBELI_00122 [ACR71158.1]; EUBELI_01735 [ACR72725.1]
CE4 (2): EUBELI_00429 [ACR71445.1]; EUBELI_20431 [ACR73576.1]
CE8 (2): EUBELI_01174 [ACR72174.1]; EUBELI_01237 [ACR72234.1]
CE9 (1): EUBELI_20080 [ACR73227.1]
CE12 (2): EUBELI_00441 [ACR71457.1]; EUBELI_01414 [ACR72407.1]
CBM2+GH5 (1): EUBELI_20587 [ACR73731.1]
CBM34+GH13 (1): EUBELI_01867 [ACR72856.1]
CBM48+GH13 (4): EUBELI_00768 [ACR71776.1]; EUBELI_02045 [ACR73026.1]; EUBELI_01311 [ACR72308.1]; EUBELI_20117 [ACR73263.1]